D-alanine biosynthesis in Knoellia subterranea KCTC 19937

Class: Amino-acid biosynthesis. Proteins placed by automatic annotation (unreviewed entries).

Sub-pathway: D-alanine from L-alanine
Step 1 of 1: alanine racemase (EC 5.1.1.1). Genes: N803_13345 (A0A0A0JP49)
  L-alanine = D-alanine [RHEA:20249]
